Organism: Daucus carota
Source: PlantRegMap
Method: promoter scan with the factor's binding motif, no further support

Genes with the motif in their promoter (297):
DCAR_000723, DCAR_000986, DCAR_001296, DCAR_001318, DCAR_001435, DCAR_001486, DCAR_001510, DCAR_001518, DCAR_001519, DCAR_001594, DCAR_001778, DCAR_001797, DCAR_001925, DCAR_002038, DCAR_002238, DCAR_002291, DCAR_002338, DCAR_002466, DCAR_002522, DCAR_002571, DCAR_002635, DCAR_002688, DCAR_002814, DCAR_003072, DCAR_003293,
DCAR_003344, DCAR_003685, DCAR_003715, DCAR_003716, DCAR_003816, DCAR_003903, DCAR_004264, DCAR_004935, DCAR_004936, DCAR_004937, DCAR_005082, DCAR_005468, DCAR_005532, DCAR_005942, DCAR_005988, DCAR_006022, DCAR_006049, DCAR_006172, DCAR_006293, DCAR_006393, DCAR_006417, DCAR_006603, DCAR_006622, DCAR_006669, DCAR_006719,
DCAR_006858, DCAR_007183, DCAR_007192, DCAR_007530, DCAR_007630, DCAR_007656, DCAR_007697, DCAR_007729, DCAR_007925, DCAR_008211, DCAR_008263, DCAR_008764, DCAR_008873, DCAR_008903, DCAR_008905, DCAR_008964, DCAR_009020, DCAR_009029, DCAR_009335, DCAR_009365, DCAR_009621, DCAR_009706, DCAR_009776, DCAR_009822, DCAR_009842,
DCAR_010046, DCAR_010058, DCAR_010123, DCAR_010196, DCAR_010408, DCAR_010476, DCAR_010757, DCAR_010944, DCAR_010955, DCAR_011457, DCAR_011530, DCAR_011586, DCAR_011613, DCAR_011678, DCAR_011703, DCAR_011723, DCAR_011760, DCAR_011965, DCAR_012105, DCAR_012114, DCAR_012151, DCAR_012166, DCAR_012471, DCAR_012645, DCAR_012671,
DCAR_012696, DCAR_012714, DCAR_012836, DCAR_012913, DCAR_012942, DCAR_013114, DCAR_013120, DCAR_013135, DCAR_013145, DCAR_013181, DCAR_013219, DCAR_013563, DCAR_013621, DCAR_013670, DCAR_013696, DCAR_013786, DCAR_013808, DCAR_013830, DCAR_013980, DCAR_014026, DCAR_014143, DCAR_014374, DCAR_014473, DCAR_014659, DCAR_014666,
DCAR_014849, DCAR_014873, DCAR_014960, DCAR_015043, DCAR_015049, DCAR_015094, DCAR_015122, DCAR_015268, DCAR_015663, DCAR_015734, DCAR_015742, DCAR_015760, DCAR_015808, DCAR_015825, DCAR_016045, DCAR_016095, DCAR_016112, DCAR_016141, DCAR_016144, DCAR_016173, DCAR_016209, DCAR_016223, DCAR_016293, DCAR_016357, DCAR_016365,
DCAR_016500, DCAR_016645, DCAR_016658, DCAR_016946, DCAR_017243, DCAR_017324, DCAR_017536, DCAR_017648, DCAR_017723, DCAR_017861, DCAR_017965, DCAR_017976, DCAR_018053, DCAR_018077, DCAR_018172, DCAR_018286, DCAR_018423, DCAR_018619, DCAR_018732, DCAR_018776, DCAR_018778, DCAR_018803, DCAR_018804, DCAR_018908, DCAR_018990,
DCAR_019019, DCAR_019323, DCAR_019334, DCAR_019445, DCAR_019496, DCAR_019687, DCAR_019809, DCAR_019822, DCAR_019940, DCAR_020052, DCAR_020055, DCAR_020393, DCAR_020520, DCAR_020525, DCAR_020544, DCAR_020611, DCAR_020688, DCAR_020843, DCAR_020878, DCAR_020921, DCAR_021002, DCAR_021455, DCAR_021480, DCAR_021544, DCAR_021588,
DCAR_021594, DCAR_021679, DCAR_021686, DCAR_021699, DCAR_021718, DCAR_021777, DCAR_021870, DCAR_022048, DCAR_022073, DCAR_022158, DCAR_022161, DCAR_022385, DCAR_022920, DCAR_022935, DCAR_023106, DCAR_023255, DCAR_023323, DCAR_023326, DCAR_023404, DCAR_023457, DCAR_023480, DCAR_023694, DCAR_023695, DCAR_023744, DCAR_023758,
DCAR_023864, DCAR_023943, DCAR_024057, DCAR_024263, DCAR_024312, DCAR_024331, DCAR_024563, DCAR_025188, DCAR_025329, DCAR_025459, DCAR_025507, DCAR_025517, DCAR_025817, DCAR_025861, DCAR_025927, DCAR_026053, DCAR_026108, DCAR_026114, DCAR_026186, DCAR_026224, DCAR_026227, DCAR_026291, DCAR_026382, DCAR_026486, DCAR_026497,
DCAR_026498, DCAR_026577, DCAR_026629, DCAR_026825, DCAR_026865, DCAR_026903, DCAR_027094, DCAR_027167, DCAR_027387, DCAR_027584, DCAR_027719, DCAR_027742, DCAR_028053, DCAR_028076, DCAR_028268, DCAR_028298, DCAR_028381, DCAR_028435, DCAR_028443, DCAR_028469, DCAR_028732, DCAR_028734, DCAR_028882, DCAR_029013, DCAR_029169,
DCAR_029321, DCAR_029591, DCAR_029618, DCAR_029808, DCAR_029954, DCAR_030216, DCAR_030224, DCAR_030377, DCAR_030509, DCAR_030987, DCAR_031062, DCAR_031100, DCAR_031177, DCAR_031388, DCAR_031417, DCAR_031479, DCAR_031556, DCAR_031882, DCAR_032083, DCAR_032357, DCAR_032360, DCAR_032539

Regulon: DCAR_007141 targets
